Benzoate degradation - Rickettsia australis
KEGG pathway rau00362
Organism: Rickettsia australis (Prokaryotes > Bacteria > Alphaproteobacteria > Rickettsia)
The steps and any description are KEGG's general ones. This genome's genes are matched to them by orthology.
Class: Metabolism > Xenobiotics biodegradation and metabolism

[Reactions]
* Cyclohexane-1-carboxylate => trans-4-Hydroxycyclohexanecarboxylate. Cyclohexane-1-carboxylate + 2 Reduced ferredoxin + Oxygen + 2 H+ <=> trans-4-Hydroxycyclohexanecarboxylate + 2 Oxidized ferredoxin + H2O (R13327, EC 1.14.15.40). Catalysed by ferredoxin, 2Fe-2S: MC5_06675.
* 3,4-Dihydroxybenzoate => 3-Carboxy-cis,cis-muconate. 3,4-Dihydroxybenzoate + Oxygen <=> 3-Carboxy-cis,cis-muconate (R01631, EC 1.13.11.3). Catalysed by protocatechuate 3,4-dioxygenase, beta subunit: MC5_05120.
* 3-Hydroxypimeloyl-CoA => 3-Oxopimeloyl-CoA. 3-Hydroxypimeloyl-CoA + NAD+ <=> 3-Oxopimeloyl-CoA + NADH + H+ (R05305, EC 1.1.1.35). Catalysed by 3-hydroxyacyl-CoA dehydrogenase / enoyl-CoA hydratase / 3-hydroxybutyryl-CoA epimerase: MC5_03745.
* Crotonoyl-CoA => (S)-3-Hydroxybutanoyl-CoA. (S)-3-Hydroxybutanoyl-CoA <=> Crotonoyl-CoA + H2O (R03026, EC 4.2.1.17). Catalysed by 3-hydroxyacyl-CoA dehydrogenase / enoyl-CoA hydratase / 3-hydroxybutyryl-CoA epimerase: MC5_03745.
* Acetoacetyl-CoA => Acetyl-CoA. 2 Acetyl-CoA <=> CoA + Acetoacetyl-CoA (R00238, EC 2.3.1.9). Catalysed by acetyl-CoA C-acetyltransferase: MC5_02035.
